Organism: Helicobacter typhlonius. Proteins placed by automatic annotation (unreviewed entries).

Member: cytochrome-c oxidase (EC 7.1.1.9). Genes: ccoN (LS75_003775, A0A099UF23)
  4 Fe(II)-[cytochrome c] + O2 + 8 H(+)(in) = 4 Fe(III)-[cytochrome c] + 2 H2O + 4 H(+)(out) [RHEA:11436]
Other members. Genes: ccoP (LS75_003760, A0A099UDG8)

Pathway: oxidative phosphorylation (energy metabolism) in Helicobacter typhlonius.
